Siroheme biosynthesis in Thermosulfurimonas dismutans

Class: Porphyrin-containing compound metabolism. Proteins placed by automatic annotation (unreviewed entries).

Sub-pathway: sirohydrochlorin from precorrin-2
Step 1 of 1: precorrin-2 dehydrogenase (EC 1.3.1.76). Genes: TDIS_1415 (A0A179D384)
  precorrin-2 + NAD(+) = sirohydrochlorin + NADH + 2 H(+) [RHEA:15613]
